Organism: Aminobacter aganoensis. Proteins placed by automatic annotation (unreviewed entries).

Sub-pathway: glycine from L-serine
Step 1 of 1: glycine hydroxymethyltransferase (EC 2.1.2.1). Genes: glyA (GGR00_002211, A0A7X0F771), glyA (GGR00_004875, A0A7X0FCA4)
  (6R)-5,10-methylene-5,6,7,8-tetrahydrofolate + glycine + H2O = (6S)-5,6,7,8-tetrahydrofolate + L-serine [RHEA:15481]

Pathway: glycine biosynthesis (amino-acid biosynthesis) in Aminobacter aganoensis.
